One subsystem of Path2Models BMID000000140865, a genome-scale metabolic model of Methanocaldococcus sp. (strain FS406-22): 9 reactions and 8 genes.
The model assigns no subsystems; reactions are grouped by the KEGG pathway of their KEGG reaction, so a group may be only a fragment of its pathway. Arrows are two-way because the pipeline did not curate directions.

reaction | equation | compartment | EC | gene rule | PMID
alpha-D-Glucose 6-phosphate ketol-isomerase | beta-D-fructofuranose 6-phosphate(2-) <=> alpha-D-glucose 6-phosphate(2-) | intracellular | 5.3.1.9 | pgi | -
ATP:alpha-D-glucose 6-phosphotransferase | H(+) + alpha-D-glucose 6-phosphate(2-) + ADP <=> ATP + alpha-D-glucose | intracellular | 2.7.1.1, 2.7.1.2 | pfkC | -
alpha-D-Glucose 6-phosphate phosphohydrolase | H2O + alpha-D-glucose 6-phosphate(2-) <=> phosphate + alpha-D-glucose | intracellular | 3.1.3.9 | pfkC | -
alpha-D-Glucose 1-phosphate 1,6-phosphomutase | alpha-D-glucose 6-phosphate(2-) <=> alpha-D-glucose 1-phosphate(2-) | intracellular | 5.4.2.10, 5.4.2.2, 5.4.2.5, 5.4.2.6, 5.4.2.8 | - | -
UTP:alpha-D-glucose-1-phosphate uridylyltransferase | H(+) + diphosphate(3-) + UDP-D-glucose(2-) <=> H(+) + UTP (3-) + alpha-D-glucose 1-phosphate(2-) | intracellular | 2.7.7.9 | galU or MetaCyc_GI4H_417_MONOMER | -
1,4-alpha-D-Glucan:orthophosphate alpha-D-glucosyltransferase | linear maltodextrin + alpha-D-glucose 1-phosphate(2-) <=> starch + phosphate | intracellular | 2.4.1.1 | glgP | -
1,4-alpha-D-Glucan glucanohydrolase | starch <=> starch + H2O | intracellular | 3.2.1.1 | MFS40622_RS00785 | -
1,4-(1,3;1,4)-beta-D-Glucan 4-glucanohydrolase | H2O + Cellulose <=> cellobiose + Cellulose | intracellular | 3.2.1.4, 3.2.1.91 | MFS40622_RS01625 | -
ADP-glucose:1,4-alpha-D-glucan 4-alpha-D-glucosyltransferase | linear maltodextrin + ADP <=> ADP-D-glucose + linear maltodextrin | intracellular | 2.4.1.21 | MFS40622_RS00810 | -

Subsystem: Starch and sucrose metabolism